Carbohydrate metabolism > sucrose metabolism > triose-phosphate translocation
Beta vulgaris subsp. vulgaris, MapMan bin assignment (MapMan store resource 534)

Identifier: 3.1.1
Parent bin: Carbohydrate metabolism > sucrose metabolism
Child terms with annotated genes: Carbohydrate metabolism > sucrose metabolism > triose-phosphate translocation > triose phosphate:phosphate translocator (1)

Carbohydrate metabolism > sucrose metabolism > triose-phosphate translocation > triose phosphate:phosphate translocator (1):
bv8_182550_kstq
